6-hydroxymethyl-dihydropterin diphosphate biosynthesis I

Organism: Boechera stricta
Source: BstrictaCyc enzyme list, placed on PMN pathways by enzyme name (computationally predicted pathway/genome database)

Steps:
1. GTP + H2O => H+ + formate + 7,8-dihydroneopterin 3'-triphosphate (EC 3.5.4.16; GTP-CYCLOHYDRO-I-RXN)
   enzyme: GTP cyclohydrolase I, encoded by Bostr.22252s0305
2. 7,8-dihydroneopterin 3'-triphosphate + H2O => H+ + 7,8-dihydroneopterin 3'-phosphate + diphosphate (EC 3.6.1.67; H2NEOPTERINP3PYROPHOSPHOHYDRO-RXN)
   enzyme: dihydroneopterin triphosphate diphosphatase, encoded by Bostr.26959s0012
3. 7,8-dihydroneopterin 3'-phosphate + H2O => D-erythro-7,8-dihydroneopterin + phosphate (EC 3.6.1; DIHYDRONEOPTERIN-MONO-P-DEPHOS-RXN)
   no enzyme is linked to this step in the database
4. D-erythro-7,8-dihydroneopterin => glycolaldehyde + 6-(hydroxymethyl)-7,8-dihydropterin (EC 4.1.2.25; H2NEOPTERINALDOL-RXN)
   enzyme: dihydroneopterin aldolase, encoded by Bostr.19424s1107, Bostr.0568s0513
5. 6-(hydroxymethyl)-7,8-dihydropterin + ATP => H+ + (7,8-dihydropterin-6-yl)methyl diphosphate + AMP (EC 2.7.6.3; H2PTERIDINEPYROPHOSPHOKIN-RXN)
   enzyme: 2-amino-4-hydroxy-6-hydroxymethyldihydropteridine diphosphokinase, encoded by Bostr.7867s0849, Bostr.18351s0382, Bostr.10273s0453

Genes (7): Bostr.22252s0305, Bostr.26959s0012, Bostr.19424s1107, Bostr.0568s0513, Bostr.7867s0849, Bostr.18351s0382, Bostr.10273s0453

Identifier: PWY-6147
Pathway class: 6-Hydroxymethyl-Dihydropterin Diphosphate Biosynthesis
Evidence in the reference record: experimental

Summary (from the reference record of this pathway):
6-hydroxymethyl-dihydropterin diphosphate is the pterin precursor for the biosynthesis of several important cofactors, including tetrahydrofolate, methanopterin and sarcinapterin. This pterin is synthesized from GTP in a pathway that starts with GTP cyclohydrolase I, which converts GTP into 7,8-dihydroneopterin triphosphate. The triphosphate motif is removed by process that is still not completely understood, and the resulting 7,8-dihydro-D-neopterin is converted to 6-hydroxymethyl-7,8-dihydropterin by dihydroneopterin aldolase (FolB). In plants the pterin moiety is formed from GTP in the cytosol.
